L-asparagine degradation I

Organism: Rosa multiflora
Source: RmultifloraCyc enzyme list, placed on PMN pathways by enzyme name (computationally predicted pathway/genome database)

Reactions in order:
1. L-asparagine + H2O => L-aspartate + ammonium (EC 3.5.1.38, 3.5.1.1; ASPARAGHYD-RXN; location: periplasm (sensu Gram-negative Bacteria), cytosol)
   enzyme: asparaginase, encoded by RMU_SC0005544.1_G000009, RMU_SC0000871.1_G000036, RMU_SC0027152.1_G000001, RMU_SC0027153.1_G000001, RMU_SC0027154.1_G000001, RMU_SC0002756.1_G000007, RMU_SC0009346.1_G000001
   enzyme: L-asparaginase, encoded by RMU_SC0009236.1_G000011, RMU_SC0009236.1_G000012, RMU_SC0013735.1_G000003

Genes (10): RMU_SC0005544.1_G000009, RMU_SC0000871.1_G000036, RMU_SC0027152.1_G000001, RMU_SC0027153.1_G000001, RMU_SC0027154.1_G000001, RMU_SC0002756.1_G000007, RMU_SC0009236.1_G000011, RMU_SC0009236.1_G000012, RMU_SC0009346.1_G000001, RMU_SC0013735.1_G000003

Identifier: ASPARAGINE-DEG1-PWY
Pathway class: L-asparagine Degradation
Evidence in the reference record: experimental

Summary (from the reference record of this pathway):
Asparagine is the first amino acid discovered in plants. It is the major nitrogen transport and storage compound. In plants, asparagine is further metabolized in two routes, via asparaginase (see asparagine degradation I) or asparagine aminotransferase (see asparagine degradation II). Studies in pea suggested that the predominant route differs in different tissues. The asparaginase pathway predominates in seeds, whereas the aminotransferase pathway predominates in leaves. In the asparaginase pathway, as depicted here, asparagine is deaminated to release aspartate and ammonia. The liberated ammonia is reassimilated and utilized in synthesis of all nitrogen-containing-compounds of the cell and in particular the amino acids. In plants, there is no evidence that the other product aspartate is further metabolized to phosphoenolpyruvate as depicted in the MetaCyc human pathway (asparagine degradation I).
